Membrane Lipid Metabolism in Flavobacterium caeni CGMCC 1 7031
Subsystem of EMBL GEMs Flavobacterium caeni CGMCC 1 7031, a genome-scale metabolic model of Flavobacterium caeni CGMCC 1 7031. It holds 43 reactions and 24 genes.
The model file names no subsystems; reactions are grouped by the subsystem or pathway that their identifiers have in BiGG, VMH, KEGG or MetaCyc, so a group may be only a fragment of its pathway.

- 3-Oxododecanoyl-CoA + CoA → Acetyl-CoA + Decanoyl-CoA (n-C10:0CoA) in the cytosol. Acetyl-CoA C-acyltransferase (decanoyl-CoA) (r) (EC 2.3.1.9), encoded by WP_091140773.1.
- 2 Acetyl-CoA ⇌ Acetoacetyl-CoA + CoA in the cytosol. Acetyl-CoA C-acetyltransferase (EC 2.3.1.9), encoded by WP_091140773.1 or WP_091144552.1 or WP_091145567.1.
- Acetoacetyl-CoA + H+ + NADH ⇌ (S)-3-Hydroxybutanoyl-CoA + NAD+ in the cytosol. 3-hydroxyacyl-CoA dehydrogenase (acetoacetyl-CoA) (EC 1.1.1.35), encoded by WP_091140601.1.
- (S)-3-Hydroxybutanoyl-CoA ⇌ Crotonoyl-CoA + H2O in the cytosol. 3-hydroxyacyl-CoA dehydratase (3-hydroxybutanoyl-CoA) (EC 4.2.1.55), encoded by WP_091141074.1.
- Butanoyl-CoA + FAD ⇌ Crotonoyl-CoA + FADH2 in the cytosol. Acyl-CoA dehydrogenase (butanoyl-CoA) (EC 1.3.99.3), encoded by WP_091141361.1.
- Acetyl-CoA + Butanoyl-CoA ⇌ 3-Oxohexanoyl-CoA + CoA in the cytosol. Acetyl-CoA C-acyltransferase (butanoyl-CoA) (r) (EC 2.3.1.9), encoded by WP_091140773.1.
- 3-Oxohexanoyl-CoA + H+ + NADH ⇌ (S)-3-Hydroxyhexanoyl-CoA + NAD+ in the cytosol. 3-hydroxyacyl-CoA dehydrogenase (3-oxohexanoyl-CoA) (EC 1.1.1.35), encoded by WP_091140601.1 or WP_091140774.1.
- (S)-3-Hydroxyhexanoyl-CoA ⇌ H2O + Trans-Hex-2-enoyl-CoA in the cytosol. 3-hydroxyacyl-CoA dehydratase (3-hydroxyhexanoyl-CoA) (EC 4.2.1.74), encoded by WP_091141074.1.
- FAD + Hexanoyl-CoA (n-C6:0CoA) ⇌ FADH2 + Trans-Hex-2-enoyl-CoA in the cytosol. Acyl-CoA dehydrogenase (hexanoyl-CoA) (EC 1.3.99.3), encoded by WP_091141361.1.
- Acetyl-CoA + Hexanoyl-CoA (n-C6:0CoA) ⇌ 3-Oxooctanoyl-CoA + CoA in the cytosol. Acetyl-CoA C-acyltransferase (hexanoyl-CoA) (r) (EC 2.3.1.9), encoded by WP_091140773.1.
- 3-Oxooctanoyl-CoA + H+ + NADH ⇌ (S)-3-Hydroxyoctanoyl-CoA + NAD+ in the cytosol. 3-hydroxyacyl-CoA dehydrogenase (3-oxooctanoyl-CoA) (EC 1.1.1.35), encoded by WP_091140601.1 or WP_091140774.1.
- (S)-3-Hydroxyoctanoyl-CoA ⇌ H2O + Trans-Oct-2-enoyl-CoA in the cytosol. 3-hydroxyacyl-CoA dehydratase (3-hydroxyoctanoyl-CoA) (EC 4.2.1.74), encoded by WP_091141074.1.
- FAD + Octanoyl-CoA (n-C8:0CoA) ⇌ FADH2 + Trans-Oct-2-enoyl-CoA in the cytosol. Acyl-CoA dehydrogenase (octanoyl-CoA) (EC 1.3.99.3), encoded by WP_091141361.1.
- Acetyl-CoA + Octanoyl-CoA (n-C8:0CoA) ⇌ 3-Oxodecanoyl-CoA + CoA in the cytosol. Acetyl-CoA C-acyltransferase (octanoyl-CoA) (r) (EC 2.3.1.9), encoded by WP_091140773.1.
- 3-Oxodecanoyl-CoA + H+ + NADH ⇌ (S)-3-Hydroxydecanoyl-CoA + NAD+ in the cytosol. 3-hydroxyacyl-CoA dehydrogenase (3-oxodecanoyl-CoA) (EC 1.1.1.35), encoded by WP_091140601.1 or WP_091140774.1.
- (S)-3-Hydroxydecanoyl-CoA ⇌ Trans-Dec-2-enoyl-CoA + H2O in the cytosol. 3-hydroxyacyl-CoA dehydratase (3-hydroxydecanoyl-CoA) (EC 4.2.1.74), encoded by WP_091141074.1.
- Decanoyl-CoA (n-C10:0CoA) + FAD ⇌ Trans-Dec-2-enoyl-CoA + FADH2 in the cytosol. Acyl-CoA dehydrogenase (decanoyl-CoA) (EC 1.3.99.3), encoded by WP_091141361.1.
- Acetyl-CoA + Dodecanoyl-CoA (n-C12:0CoA) ⇌ 3-Oxotetradecanoyl-CoA + CoA in the cytosol. Acetyl-CoA C-acyltransferase (dodecanoyl-CoA) (r) (EC 2.3.1.9), encoded by WP_091140773.1.
- 3-Oxotetradecanoyl-CoA + H+ + NADH ⇌ (S)-3-Hydroxytetradecanoyl-CoA + NAD+ in the cytosol. 3-hydroxyacyl-CoA dehydrogenase (3-oxotetradecanoyl-CoA) (EC 1.1.1.35), encoded by WP_091140601.1 or WP_091140774.1.
- (S)-3-Hydroxytetradecanoyl-CoA ⇌ H2O + Trans-Tetradec-2-enoyl-CoA in the cytosol. 3-hydroxyacyl-CoA dehydratase (3-hydroxytetradecanoyl-CoA) (EC 4.2.1.74), encoded by WP_091141074.1.
- FAD + Tetradecanoyl-CoA (n-C14:0CoA) ⇌ FADH2 + Trans-Tetradec-2-enoyl-CoA in the cytosol. Acyl-CoA dehydrogenase (tetradecanoyl-CoA) (EC 1.3.99.3), encoded by WP_091141361.1.
- Tetradecenoyl-CoA (n-C14:1CoA) ⇌ Trans-Tetradec-2-enoyl-CoA in the cytosol. 3-cis-2-trans-enoyl-CoA isomerase (EC 5.3.3.8), encoded by WP_091141074.1.
- Acetyl-CoA + Tetradecanoyl-CoA (n-C14:0CoA) ⇌ 3-Oxohexadecanoyl-CoA + CoA in the cytosol. Acetyl-CoA C-acyltransferase (tetradecanoyl-CoA) (r) (EC 2.3.1.9), encoded by WP_091140773.1.
- 3-Oxohexadecanoyl-CoA + H+ + NADH ⇌ (S)-3-Hydroxyhexadecanoyl-CoA + NAD+ in the cytosol. 3-hydroxyacyl-CoA dehydrogenase (3-oxohexadecanoyl-CoA) (EC 1.1.1.35), encoded by WP_091140601.1 or WP_091140774.1.
- (S)-3-Hydroxyhexadecanoyl-CoA ⇌ H2O + Trans-Hexadec-2-enoyl-CoA in the cytosol. 3-hydroxyacyl-CoA dehydratase (3-hydroxyhexadecanoyl-CoA) (EC 4.2.1.74), encoded by WP_091141074.1.
- FAD + Palmitoyl-CoA (n-C16:0CoA) ⇌ FADH2 + Trans-Hexadec-2-enoyl-CoA in the cytosol. Acyl-CoA dehydrogenase (hexadecanoyl-CoA) (EC 1.3.99.3), encoded by WP_091141361.1.
- Hexadecenoyl-CoA (n-C16:1CoA) ⇌ Trans-Hexadec-2-enoyl-CoA in the cytosol. 3-cis-2-trans-enoyl-CoA isomerase (EC 5.3.3.8), encoded by WP_091141074.1.
- 3-Oxooctadecanoyl-CoA + CoA ⇌ Acetyl-CoA + Palmitoyl-CoA (n-C16:0CoA) in the cytosol. Acetyl-CoA acyltransferase (hexadecanoyl-CoA), (r), no gene assigned.
- Acetyl-CoA + ATP + Bicarbonate → ADP + H+ + Malonyl-CoA + Phosphate in the cytosol. Acetyl-CoA carboxylase (EC 6.4.1.2), encoded by WP_091141776.1 and WP_091142086.1 and WP_091142089.1 and WP_091142828.1.
- Acyl carrier protein + Malonyl-CoA ⇌ CoA + Malonyl-[acyl-carrier protein] in the cytosol. Malonyl-CoA-ACP transacylase (EC 2.3.1.86), encoded by WP_091143272.1 or (WP_007137004.1 and WP_091143272.1).
- Acetyl-ACP + H+ + Malonyl-[acyl-carrier protein] → Acyl carrier protein + Acetoacetyl-ACP + CO2 in the cytosol. Beta-ketoacyl-ACP synthase (EC 2.3.1.86), encoded by WP_091141204.1 or WP_091141908.1 or WP_091142003.1 or WP_091142033.1 or WP_091142038.1 or WP_091142084.1 or (WP_091141373.1 and WP_091141908.1).
- Acyl carrier protein + Acetyl-CoA ⇌ Acetyl-ACP + CoA in the cytosol. Acetyl-CoA ACP transacylase (EC 2.3.1.86), encoded by WP_091141204.1 or WP_091141373.1 or WP_091141563.1 or WP_091141908.1 or WP_091142003.1 or WP_091142038.1 or WP_091142084.1 or (WP_007137004.1 and WP_091141563.1).
- Acetyl-CoA + H+ + Malonyl-[acyl-carrier protein] → Acetoacetyl-ACP + CO2 + CoA in the cytosol. Beta-ketoacyl-ACP synthase (2) (EC 2.3.1.180), encoded by WP_091141563.1 or WP_091141908.1 or WP_091142014.1 or WP_091142038.1 or WP_091142084.1 or (WP_091141373.1 and WP_091141908.1).
- Dodecanoyl-ACP (n-C12:0ACP) + 2 H+ + Malonyl-[acyl-carrier protein] + NADPH → (R)-3-Hydroxytetradecanoyl-[acyl-carrier protein] + Acyl carrier protein + CO2 + NADP+ in the cytosol. 3-hydroxy-myristoyl-ACP synthesis, encoded by (WP_091140948.1 and WP_091141908.1) or (WP_091140948.1 and WP_091142003.1) or (WP_091140948.1 and WP_091141373.1 and WP_091141908.1) or (WP_091141373.1 and WP_091141594.1 and WP_091141908.1).
- H+ + Malonyl-[acyl-carrier protein] → Acetyl-ACP + CO2 in the cytosol. Malonyl-ACP decarboxylase (EC 4.1.1.87), encoded by WP_091141908.1 or WP_091142003.1 or WP_091142038.1 or WP_091142084.1.
- Dodecanoyl-CoA (n-C12:0CoA) + FAD → Trans-Dodec-2-enoyl-CoA + FADH2 in the cytosol. Acyl-CoA dehydrogenase (dodecanoyl-CoA) (EC 1.3.99.3), encoded by WP_091141361.1.
- (S)-3-Hydroxydodecanoyl-CoA ⇌ Trans-Dodec-2-enoyl-CoA + H2O in the cytosol. 3-hydroxyacyl-CoA dehydratase (3-hydroxydodecanoyl-CoA) (EC 4.2.1.74), encoded by WP_091141074.1.
- FAD + Stearoyl-CoA (n-C18:0CoA) ⇌ FADH2 + Trans-Octadec-2-enoyl-CoA in the cytosol. Acyl-CoA dehydrogenase (octadecanoyl-CoA), encoded by WP_091141361.1.
- Octadecenoyl-CoA (n-C18:1CoA) ⇌ Trans-Octadec-2-enoyl-CoA in the cytosol. 3-cis-2-trans-enoyl-CoA isomerase (EC 5.3.3.8), encoded by WP_091141074.1.
- (S)-3-Hydroxyoctadecanoyl-CoA ⇌ H2O + Trans-Octadec-2-enoyl-CoA in the cytosol. 3-hydroxyacyl-CoA dehydratase (3-hydroxyoctadecanoyl-CoA) (EC 4.2.1.134), encoded by WP_091141074.1.
- 3-Oxododecanoyl-CoA + H+ + NADH ⇌ (S)-3-Hydroxydodecanoyl-CoA + NAD+ in the cytosol. 3-hydroxyacyl-CoA dehydrogenase (3-oxododecanoyl-CoA) (EC 1.1.1.35), encoded by WP_091140601.1 or WP_091140774.1.
- 3-Oxooctadecanoyl-CoA + H+ + NADH ⇌ (S)-3-Hydroxyoctadecanoyl-CoA + NAD+ in the cytosol. 3-hydroxyacyl-CoA dehydrogenase (3-oxooctadecanoyl-CoA), peroxisomal (EC 1.1.1.35), encoded by WP_091140601.1.
- (S)-3-Hydroxyoctadecanoyl-CoA + NAD+ → 3-Oxooctadecanoyl-CoA + H+ + NADH in the cytosol. 3-hydroxyacyl-CoA dehydrogenase (3-oxooctadecanoyl-CoA) (EC 1.1.1.35), no gene assigned.